Calvin cycle in Pseudovibrio denitrificans

Class: Carbohydrate biosynthesis. Proteins placed by automatic annotation (unreviewed entries).

Member: fructose-bisphosphate aldolase (EC 4.1.2.13). Genes: SAMN05444141_10595 (A0A1I7C2X2), SAMN05444141_108190 (A0A1I7DDN4)
  beta-D-fructose 1,6-bisphosphate = D-glyceraldehyde 3-phosphate + dihydroxyacetone phosphate [RHEA:14729]
Other members. Genes: SAMN05444141_11063 (A0A1I7DT18)
